Organism: Calothrix parasitica NIES-267. Proteins placed by automatic annotation (unreviewed entries).

Sub-pathway: L-glutamate 5-semialdehyde from L-glutamate
Step 1 of 2: glutamate 5-kinase (EC 2.7.2.11). Genes: proB (NIES267_53530, A0A1Z4LX67)
  L-glutamate + ATP = L-glutamyl 5-phosphate + ADP [RHEA:14877]
Step 2 of 2: glutamate-5-semialdehyde dehydrogenase (EC 1.2.1.41). Genes: proA (NIES267_23930, A0A1Z4LPA2), proA (NIES267_35550, A0A1Z4LS43), proA (NIES267_59230, A0A1Z4LYU8)
  L-glutamate 5-semialdehyde + phosphate + NADP(+) = L-glutamyl 5-phosphate + NADPH + H(+) [RHEA:19541]

Sub-pathway: L-proline from L-glutamate 5-semialdehyde
Step 1 of 1: pyrroline-5-carboxylate reductase (EC 1.5.1.2). Genes: proC (NIES267_05170, A0A1Z4LIJ1)
  L-proline + NADP(+) = (S)-1-pyrroline-5-carboxylate + NADPH + 2 H(+) [RHEA:14109]
  L-proline + NAD(+) = (S)-1-pyrroline-5-carboxylate + NADH + 2 H(+) [RHEA:14105]

Pathway: L-proline biosynthesis (amino-acid biosynthesis) in Calothrix parasitica NIES-267.
